A KEGG organism pathway
Organism: Mixta gaviniae (Prokaryotes > Bacteria > Enterobacteria > Mixta)
Projected from a reference pathway through KEGG orthologs, so not all of it need apply to this organism.

Reaction sequence 1:
(1) L-Valine <=> 3-Methyl-2-oxobutanoic acid. L-Valine + 2-Oxoglutarate <=> 3-Methyl-2-oxobutanoic acid + L-Glutamate (R01214, EC 2.6.1.42). Catalysed by branched-chain amino acid aminotransferase: C2E15_12620, C2E15_20425.
(2) 3-Methyl-2-oxobutanoic acid => 2-Dehydropantoate. 5,10-Methylenetetrahydrofolate + 3-Methyl-2-oxobutanoic acid + H2O <=> Tetrahydrofolate + 2-Dehydropantoate (R01226, EC 2.1.2.11). Catalysed by 3-methyl-2-oxobutanoate hydroxymethyltransferase: panB (C2E15_04600).
(3) 2-Dehydropantoate <=> (R)-Pantoate. (R)-Pantoate + NADP+ <=> 2-Dehydropantoate + NADPH + H+ (R02472, EC 1.1.1.169). Catalysed by 2-dehydropantoate 2-reductase: C2E15_05825.
(4) New starting compound: L-Aspartate => beta-Alanine. L-Aspartate <=> beta-Alanine + CO2 (R00489, EC 4.1.1.11). Catalysed by aspartate 1-decarboxylase: panD (C2E15_04590).
(5) (R)-Pantoate + beta-Alanine => Pantothenate. ATP + (R)-Pantoate + beta-Alanine <=> AMP + Diphosphate + Pantothenate (R02473, EC 6.3.2.1). Catalysed by pantoate--beta-alanine ligase: C2E15_04595.

Further reactions:
D-4'-Phosphopantothenate => (R)-4'-Phosphopantothenoyl-L-cysteine. CTP + D-4'-Phosphopantothenate + L-Cysteine <=> CMP + Diphosphate + (R)-4'-Phosphopantothenoyl-L-cysteine (R04231, EC 6.3.2.5). Catalysed by phosphopantothenoylcysteine decarboxylase / phosphopantothenate---cysteine ligase: coaBC (C2E15_20870).
(R)-4'-Phosphopantothenoyl-L-cysteine => Pantetheine 4'-phosphate. (R)-4'-Phosphopantothenoyl-L-cysteine <=> Pantetheine 4'-phosphate + CO2 (R03269, EC 4.1.1.36). Catalysed by phosphopantothenoylcysteine decarboxylase / phosphopantothenate---cysteine ligase: coaBC.
Pantetheine 4'-phosphate <=> Dephospho-CoA. ATP + Pantetheine 4'-phosphate <=> Diphosphate + Dephospho-CoA (R03035, EC 2.7.7.3). Catalysed by pantetheine-phosphate adenylyltransferase: C2E15_20845.
Dephospho-CoA => CoA. ATP + Dephospho-CoA <=> ADP + CoA (R00130, EC 2.7.1.24). Catalysed by dephospho-CoA kinase: C2E15_04395.
Pantetheine 4'-phosphate <=> Dephospho-CoA. Dephospho-CoA + H2O <=> Pantetheine 4'-phosphate + AMP (R03036, EC 3.6.1.9). Catalysed by nucleoside triphosphate diphosphatase: C2E15_16840.
CoA + Apo-[acyl-carrier protein] => Acyl-carrier protein + Adenosine 3',5'-bisphosphate. CoA + Apo-[acyl-carrier protein] <=> Adenosine 3',5'-bisphosphate + Acyl-carrier protein (R01625, EC 2.7.8.7). Catalysed by holo-[acyl-carrier protein] synthase: acpS (C2E15_16065).
Acyl-carrier protein => Pantetheine 4'-phosphate + Apo-[acyl-carrier protein]. Acyl-carrier protein + H2O <=> Pantetheine 4'-phosphate + Apo-[acyl-carrier protein] (R01623, EC 3.1.4.14). Catalysed by acyl carrier protein phosphodiesterase: C2E15_05735.
Pyruvate => (S)-2-Acetolactate. (S)-2-Acetolactate + CO2 <=> 2 Pyruvate (R00226, EC 2.2.1.6). Catalysed by acetolactate synthase I/II/III large subunit: C2E15_04260, C2E15_20435, C2E15_21130; acetolactate synthase I/III small subunit: C2E15_04265; acetolactate synthase II small subunit: C2E15_20430.
(S)-2-Acetolactate => (R)-2,3-Dihydroxy-3-methylbutanoate. (R)-2,3-Dihydroxy-3-methylbutanoate + NADP+ <=> (S)-2-Acetolactate + NADPH + H+ (R04439, EC 1.1.1.86). Catalysed by ketol-acid reductoisomerase: C2E15_20405.
(R)-2,3-Dihydroxy-3-methylbutanoate => 3-Methyl-2-oxobutanoic acid. (R)-2,3-Dihydroxy-3-methylbutanoate <=> 3-Methyl-2-oxobutanoic acid + H2O (R04441, EC 4.2.1.9). Catalysed by dihydroxy-acid dehydratase: C2E15_20420.

This pathway is Pantothenate and CoA biosynthesis - Mixta gaviniae.
KEGG pathway pgz00770
Class: Metabolism > Metabolism of cofactors and vitamins

Modules complete in this genome:
Valine/isoleucine biosynthesis, pyruvate => valine / 2-oxobutanoate => isoleucine (M00019)
Pantothenate biosynthesis, valine/L-aspartate => pantothenate (M00119)
